Protein biosynthesis > organelle machinery > mitochondrial ribosome biogenesis > large ribosomal subunit proteome > component uL30m
Zea mays, MapMan bin assignment (MapMan store resource 537)

Identifier: 17.6.1.2.27
Parent bin: Protein biosynthesis > organelle machinery > mitochondrial ribosome biogenesis > large ribosomal subunit proteome

Genes assigned to this bin (2):
- LOC100280558 (uncharacterized LOC100280558)
- LOC100285956 (uncharacterized LOC100285956)
